MapMan bin: Lipid metabolism > glycerolipid biosynthesis > phosphatidylserine > base-exchange pathway
Species: Davidia involucrata
Database: MapMan bin assignment (PLAZA 5.0)
Identifier: 5.2.6.1
Parent bin: Lipid metabolism > glycerolipid biosynthesis > phosphatidylserine
Child terms with annotated genes: Lipid metabolism > glycerolipid biosynthesis > phosphatidylserine > base-exchange pathway > base-exchange-type phosphatidylserine synthase (2)

Lipid metabolism > glycerolipid biosynthesis > phosphatidylserine > base-exchange pathway > base-exchange-type phosphatidylserine synthase (2):
- Dinv04909
- Dinv16161
